MapMan bin: Redox homeostasis > glutathione-based redox regulation > glutathione S-transferase activities > class phi glutathione S-transferase
Species: Triticum dicoccoides
Database: MapMan bin assignment (PLAZA 5.0)
Identifier: 10.3.3.4
Parent bin: Redox homeostasis > glutathione-based redox regulation > glutathione S-transferase activities

Genes assigned to this bin (39):
TRIDC7BG069980 LOC119304020 LOC119366874 LOC119272994 LOC119325506 TRIDC4BG055500 LOC119363985 LOC119279905 TRIDC1BG013780 LOC119306718 LOC119335171 TRIDC3AG016650 TRIDC5BG043100 LOC119304019 TRIDC4BG009130 LOC119277087 TRIDC2AG004840 TRIDC1BG002200 LOC119331740 TRIDC3BG021540 LOC119323628 LOC119307122 LOC119269097 LOC119363974 LOC119325513
TRIDC3BG021530 TRIDC1BG016450 LOC119304023 TRIDC4BG055480 TRIDC1AG015800 LOC119332504 LOC119338296 TRIDC5AG059220 LOC119304021 LOC119303159 TRIDC7BG062980 LOC119291911 LOC119274496 LOC119274627
